Terpenoid backbone biosynthesis in Cnuella takakiae RG1 1
Subsystem of EMBL GEMs Cnuella takakiae RG1 1, a genome-scale metabolic model of Cnuella takakiae RG1 1. It holds 3 reactions and 2 genes.
The model file names no subsystems; reactions are grouped by the subsystem or pathway that their identifiers have in BiGG, VMH, KEGG or MetaCyc, so a group may be only a fragment of its pathway.

1. 1-hydroxy-2-methyl-2-(E)-butenyl 4-diphosphate reductase (dmpp) (DMPPS_syn), EC 1.17.1.2
   H+ + 1-hydroxy-2-methyl-2-(E)-butenyl 4-diphosphate + NADPH → Dimethylallyl diphosphate + H2O + NADP+  (cytosol)
   Genes: WP_073040026.1

2. Hydroxymethylglutaryl-CoA lyase (HMGL), EC 4.1.3.4
   Hydroxymethylglutaryl CoA → Acetoacetate + Acetyl-CoA  (cytosol)
   Genes: WP_073040078.1

3. 1-hydroxy-2-methyl-2-(E)-butenyl 4-diphosphate reductase (ipdp) (IPDPS_syn), EC 1.17.1.2
   H+ + 1-hydroxy-2-methyl-2-(E)-butenyl 4-diphosphate + NADPH → H2O + Isopentenyl diphosphate + NADP+  (cytosol)
   Genes: WP_073040026.1

Genes: WP_073040026.1, WP_073040078.1